Thiamine diphosphate biosynthesis in Actinocorallia herbida

Class: Cofactor biosynthesis. Proteins placed by automatic annotation (unreviewed entries).

Sub-pathway: 4-amino-2-methyl-5-diphosphomethylpyrimidine from 5-amino-1-(5-phospho-D-ribosyl)imidazole
Step 2 of 3: hydroxymethylpyrimidine kinase (EC 2.7.1.49); phosphooxymethylpyrimidine kinase (EC 2.7.4.7). Genes: EDD29_0872 (A0A3N1CPY2)
  4-amino-5-hydroxymethyl-2-methylpyrimidine + ATP = 4-amino-2-methyl-5-(phosphooxymethyl)pyrimidine + ADP + H(+) [RHEA:23096]
  4-amino-2-methyl-5-(phosphooxymethyl)pyrimidine + ATP = 4-amino-2-methyl-5-(diphosphooxymethyl)pyrimidine + ADP [RHEA:19893]

Sub-pathway: 4-methyl-5-(2-phosphoethyl)-thiazole from 5-(2-hydroxyethyl)-4-methylthiazole
Step 1 of 1: hydroxyethylthiazole kinase (EC 2.7.1.50). Genes: thiM (EDD29_2973, A0A3N1CVW0)
  5-(2-hydroxyethyl)-4-methylthiazole + ATP = 4-methyl-5-(2-phosphooxyethyl)-thiazole + ADP + H(+) [RHEA:24212]

Sub-pathway: thiamine phosphate from 4-amino-2-methyl-5-diphosphomethylpyrimidine and 4-methyl-5-(2-phosphoethyl)-thiazole
Step 1 of 1: thiamine phosphate synthase (EC 2.5.1.3). Genes: thiE (EDD29_1385, A0A3N1CRD3)
  2-[(2R,5Z)-2-carboxy-4-methylthiazol-5(2H)-ylidene]ethyl phosphate + 4-amino-2-methyl-5-(diphosphooxymethyl)pyrimidine + 2 H(+) = thiamine phosphate + CO2 + diphosphate [RHEA:47844]
  2-(2-carboxy-4-methylthiazol-5-yl)ethyl phosphate + 4-amino-2-methyl-5-(diphosphooxymethyl)pyrimidine + 2 H(+) = thiamine phosphate + CO2 + diphosphate [RHEA:47848]
  4-methyl-5-(2-phosphooxyethyl)-thiazole + 4-amino-2-methyl-5-(diphosphooxymethyl)pyrimidine + H(+) = thiamine phosphate + diphosphate [RHEA:22328]

Not placed at a step:
Member: glycine oxidase (EC 1.4.3.19). Genes: EDD29_1382 (A0A3N1CRE2)
  glycine + O2 + H2O = glyoxylate + H2O2 + NH4(+) [RHEA:11532]
Member: tRNA uracil 4-sulfurtransferase (EC 2.8.1.4). Genes: thiI (EDD29_1372, A0A3N1CRC8)
  [ThiI sulfur-carrier protein]-S-sulfanyl-L-cysteine + a uridine in tRNA + 2 reduced [2Fe-2S]-[ferredoxin] + ATP + H(+) = [ThiI sulfur-carrier protein]-L-cysteine + a 4-thiouridine in tRNA + 2 oxidized [2Fe-2S]-[ferredoxin] + AMP + diphosphate [RHEA:24176]
  [ThiS sulfur-carrier protein]-C-terminal Gly-Gly-AMP + S-sulfanyl-L-cysteinyl-[cysteine desulfurase] + AH2 = [ThiS sulfur-carrier protein]-C-terminal-Gly-aminoethanethioate + L-cysteinyl-[cysteine desulfurase] + A + AMP + 2 H(+) [RHEA:43340]
Member: thiazole synthase (EC 2.8.1.10). Genes: thiG (EDD29_1380, A0A3N1CRD1)
  [ThiS sulfur-carrier protein]-C-terminal-Gly-aminoethanethioate + 2-iminoacetate + 1-deoxy-D-xylulose 5-phosphate = [ThiS sulfur-carrier protein]-C-terminal Gly-Gly + 2-[(2R,5Z)-2-carboxy-4-methylthiazol-5(2H)-ylidene]ethyl phosphate + 2 H2O + H(+) [RHEA:26297]
